Protein pupylation in Lentzea aerocolonigenes

Class: Protein modification. Proteins placed by automatic annotation (unreviewed entries).

Other members. Genes: pafA (UK23_42415, A0A0F0GFU9)
